AGORA2 Bacteroides finegoldii ERR1022319: Glutamate metabolism
Organism: Bacteroides finegoldii ERR1022319
7 reactions and 12 genes.

- D-Glutamate <-> L-glutamate in the cytosol. glutamate racemase (EC 5.1.1.3), encoded by ERR1022319.contigs.RAST.CDS.1790.
- ATP + L-glutamate + Ammonium -> ADP + L-glutamine + proton + hydrogenphosphate in the cytosol. Glutamine Synthetase (EC 6.3.1.2), encoded by (ERR1022319.contigs.RAST.CDS.4159 or ERR1022319.contigs.RAST.CDS.2191) or ERR1022319.contigs.RAST.CDS.1048.
- L-glutamine + Water -> L-glutamate + Ammonium in the cytosol. glutaminase (EC 1.4.1.13, 1.4.7.1, 3.5.1.2, 3.5.1.38, 4.3.3.6, 6.3.4.2, 6.3.5.2, 6.3.5.4, 6.3.5.5), encoded by (ERR1022319.contigs.RAST.CDS.765 or ERR1022319.contigs.RAST.CDS.1424) or ERR1022319.contigs.RAST.CDS.582.
- L-glutamate + proton -> 4-Aminobutanoate + Carbon dioxide in the cytosol. Glutamate Decarboxylase (EC 4.1.1.15), encoded by ERR1022319.contigs.RAST.CDS.764.
- L-glutamate + Water + Nicotinamide adenine dinucleotide -> 2-Oxoglutarate + proton + Nicotinamide adenine dinucleotide - reduced + Ammonium in the cytosol. glutamate dehydrogenase (NAD) (EC 1.4.1.4), encoded by ERR1022319.contigs.RAST.CDS.784 or ERR1022319.contigs.RAST.CDS.793.
- L-glutamate + Water + Nicotinamide adenine dinucleotide phosphate <-> 2-Oxoglutarate + proton + Nicotinamide adenine dinucleotide phosphate - reduced + Ammonium in the cytosol. glutamate dehydrogenase (NADP) (EC 1.4.1.4), encoded by ERR1022319.contigs.RAST.CDS.784.
- 2 L-glutamate + Nicotinamide adenine dinucleotide phosphate <-> 2-Oxoglutarate + L-glutamine + proton + Nicotinamide adenine dinucleotide phosphate - reduced in the cytosol. L-Glutamate:NADP+ oxidoreductase (transaminating) (EC 1.4.1.13), encoded by ERR1022319.contigs.RAST.CDS.2179 and ERR1022319.contigs.RAST.CDS.2180.

Genes: ERR1022319.contigs.RAST.CDS.4159, ERR1022319.contigs.RAST.CDS.2191, ERR1022319.contigs.RAST.CDS.1048, ERR1022319.contigs.RAST.CDS.764, ERR1022319.contigs.RAST.CDS.784, ERR1022319.contigs.RAST.CDS.793, ERR1022319.contigs.RAST.CDS.765, ERR1022319.contigs.RAST.CDS.1424, ERR1022319.contigs.RAST.CDS.582, ERR1022319.contigs.RAST.CDS.2179, ERR1022319.contigs.RAST.CDS.2180, ERR1022319.contigs.RAST.CDS.1790